1-deoxy-D-xylulose 5-phosphate biosynthesis in Erwinia typographi

Class: Metabolic intermediate biosynthesis. Proteins placed by automatic annotation (unreviewed entries).

Sub-pathway: 1-deoxy-D-xylulose 5-phosphate from D-glyceraldehyde 3-phosphate and pyruvate
Step 1 of 1: 1-deoxy-D-xylulose-5-phosphate synthase (EC 2.2.1.7). Genes: dxs (NG99_06360, A0A0A4AAP8)
  D-glyceraldehyde 3-phosphate + pyruvate + H(+) = 1-deoxy-D-xylulose 5-phosphate + CO2 [RHEA:12605]
